MapMan bin: RNA biosynthesis > RNA polymerase III-dependent transcription > TFIIIc transcription factor complex > component TFC7/Tau55
Species: Brachypodium distachyon
Database: MapMan bin assignment (PLAZA 5.0)
Identifier: 15.4.4.5
Parent bin: RNA biosynthesis > RNA polymerase III-dependent transcription > TFIIIc transcription factor complex

Genes assigned to this bin (2):
- LOC100833846 (uncharacterized LOC100833846)
- LOC100827200 (general transcription factor 3C polypeptide 6)
